One subsystem of 159836.3 (emmamglass/ProbioticsAndWomensHealth), a genome-scale metabolic model of Megasphaera hominis: 3 reactions and 9 genes.
The model file names no subsystems; reactions are grouped by the subsystem or pathway that their identifiers have in BiGG, VMH, KEGG or MetaCyc, so a group may be only a fragment of its pathway.
Identifiers like arf:AR1Y2_1117 are KEGG genes, often of other species, which seem to stand in for this genome's matching genes.

1. Acyl-Coa Oxidase, EC 1.3.3.6
   Hexanoyl-CoA + O2 => (2E)-Hexenoyl-CoA + H2O2  (cytosol)
   Genes: arf:AR1Y2_1117 or mhw:ACT01_02990 or fnu:FN1424 or ctc:CTC_01387 or dgi:Desgi_4674 or chy:CHY_1350 or fnu:FN1535 or boz:DBV39_08730 or med:MELS_2128

2. Acyl-Coa Oxidase, EC 1.3.3.6
   Myristoyl-CoA + O2 => (2E)-Tetradecenoyl-CoA + H2O2  (cytosol)
   Genes: dgi:Desgi_4674 or boz:DBV39_08730

3. Acyl-Coa Oxidase, EC 1.3.3.6
   Palmitoyl-CoA + O2 => (2E)-Hexadecenoyl-CoA + H2O2  (cytosol)
   Genes: dgi:Desgi_4674 or boz:DBV39_08730

Subsystem: fatty acid beta-oxidation II (peroxisome)